EMBL GEMs Thermosyntropha lipolytica DSM 11003: Arginine and proline metabolism
Organism: Thermosyntropha lipolytica DSM 11003
29 reactions and 22 genes.
The model file names no subsystems; reactions are grouped by the subsystem or pathway that their identifiers have in BiGG, VMH, KEGG or MetaCyc, so a group may be only a fragment of its pathway.

reaction | equation | compartment | EC | gene rule | PMID
Acetylornithine deacetylase | N2-Acetyl-L-ornithine + H2O => Acetate + Ornithine | cytosol | 3.5.1.16 | - | -
Ornithine carbamoyltransferase | Carbamoyl phosphate + Ornithine <=> L-Citrulline + H+ + Phosphate | cytosol | 2.1.3.3 | WP_073089424.1 | -
Argininosuccinate synthase | L-Aspartate + ATP + L-Citrulline => AMP + N(omega)-(L-Arginino)succinate + H+ + Diphosphate | cytosol | 6.3.4.5 | WP_073089422.1 | -
Argininosuccinate lyase | N(omega)-(L-Arginino)succinate <=> L-Arginine + Fumarate | cytosol | 4.3.2.1 | WP_073089408.1 | -
Arginine decarboxylase | L-Arginine + H+ => Agmatine + CO2 | cytosol | 4.1.1.19 | WP_073092403.1 | -
Agmatinase | Agmatine + H2O => Putrescine + Urea | cytosol | 3.5.3.11 | WP_073091556.1 | -
Putrescine Transaminase | 2-Oxoglutarate + Putrescine => 4-Aminobutanal + L-Glutamate | cytosol | 2.6.1.82 | WP_073090899.1 | -
Aminobutyraldehyde dehydrogenase | 4-Aminobutanal + H2O + NAD+ => 4-Aminobutanoate + 2 H+ + NADH | cytosol | 1.2.1.3 | - | -
4-aminobutyrate transaminase | 4-Aminobutanoate + 2-Oxoglutarate => L-Glutamate + Succinic semialdehyde | cytosol | 2.6.1.19 | WP_073089426.1 or WP_073091572.1 | -
N-acetylglutamate synthase | Acetyl-CoA + L-Glutamate => N-Acetyl-L-glutamate + CoA + H+ | cytosol | 2.3.1.1 | WP_073089430.1 | -
Acetylglutamate kinase | N-Acetyl-L-glutamate + ATP => N-Acetyl-L-glutamyl 5-phosphate + ADP | cytosol | 2.7.2.8 | WP_073089428.1 | -
N-acetyl-g-glutamyl-phosphate reductase | N-Acetyl-L-glutamate 5-semialdehyde + NADP+ + Phosphate <=> N-Acetyl-L-glutamyl 5-phosphate + H+ + NADPH | cytosol | 1.2.1.38 | WP_073089431.1 | -
Acetylornithine transaminase | N2-Acetyl-L-ornithine + 2-Oxoglutarate <=> N-Acetyl-L-glutamate 5-semialdehyde + L-Glutamate | cytosol | 2.6.1.11 | WP_073089426.1 | -
Glutamate 5-kinase | ATP + L-Glutamate => ADP + L-Glutamate 5-phosphate | cytosol | 2.7.2.11 | WP_073093245.1 | -
Glutamate-5-semialdehyde dehydrogenase | L-Glutamate 5-phosphate + H+ + NADPH => L-Glutamate 5-semialdehyde + NADP+ + Phosphate | cytosol | 1.2.1.41 | WP_073093255.1 | -
L-glutamate 5-semialdehyde dehydratase (spontaneous) | L-Glutamate 5-semialdehyde => 1-Pyrroline-5-carboxylate + H+ + H2O | cytosol | - | none (spontaneous) | -
Pyrroline-5-carboxylate reductase | 1-Pyrroline-5-carboxylate + 2 H+ + NADPH => NADP+ + L-Proline | cytosol | 1.5.1.2 | WP_073089269.1 | -
Pyrroline-5-carboxylate reductase(nadh) | 1-Pyrroline-5-carboxylate + 2 H+ + NADH => NAD+ + L-Proline | cytosol | 1.5.99.8 | WP_073089269.1 | -
2-keto-4-methylthiobutyrate transamination | L-Glutamate + 2-keto-4-methylthiobutyrate => 2-Oxoglutarate + L-Methionine | cytosol | 2.6.1.5, 2.6.1.57 | - | -
Ornithine transaminase | 2-Oxoglutarate + Ornithine => L-Glutamate + L-Glutamate 5-semialdehyde | cytosol | 2.6.1.13 | WP_073089426.1 or WP_073090899.1 | -
Spermidine synthase | S-Adenosylmethioninamine + Putrescine => 5-Methylthioadenosine + H+ + Spermidine | cytosol | 2.5.1.16 | WP_073091559.1 | -
5  methylthioadenosine phosphorylase | 5-Methylthioadenosine + Phosphate => Adenine + 5-Methylthio-5-deoxy-D-ribose 1-phosphate | cytosol | 2.4.2.28 | WP_073092240.1 | -
5-methylthioribose-1-phosphate isomerase | 5-Methylthio-5-deoxy-D-ribose 1-phosphate <=> 5-Methylthio-5-deoxy-D-ribulose 1-phosphate | cytosol | 5.3.1.23 | WP_073091651.1 or WP_073092237.1 | -
5-Methylthio-5-deoxy-D-ribulose 1-phosphate dehydratase | 5-Methylthio-5-deoxy-D-ribulose 1-phosphate => H2O + 2,3-diketo-5-methylthio-1-phosphopentane | cytosol | 4.2.1.109 | - | -
2,3-diketo-5-methylthio-1-phosphopentane degradation reaction | H2O + O2 + 2,3-diketo-5-methylthio-1-phosphopentane => Formate + 2 H+ + Phosphate + 2-keto-4-methylthiobutyrate | cytosol | - | - | -
Ornithine Decarboxylase | H+ + Ornithine => CO2 + Putrescine | cytosol | 4.1.1.17 | WP_073092403.1 | -
Adenosylmethionine decarboxylase | S-Adenosyl-L-methionine + H+ => S-Adenosylmethioninamine + CO2 | cytosol | 4.1.1.50 | WP_073091618.1 | -
Carbamoyl-phosphate synthase (glutamine-hydrolysing) | 2 ATP + L-Glutamine + H2O + Bicarbonate => 2 ADP + Carbamoyl phosphate + L-Glutamate + 2 H+ + Phosphate | cytosol | 6.3.5.5 | WP_073092554.1 and WP_084728415.1 | -
5-methylthioribose kinase | 5-Methylthio-D-ribose + ATP => ADP + H+ + 5-Methylthio-5-deoxy-D-ribose 1-phosphate | cytosol | 2.7.1.100 | WP_073092964.1 | -